Pathway: Glycolysis / Gluconeogenesis - Roseinatronobacter sp. S2
KEGG pathway pbae00010
Organism: Roseinatronobacter sp. S2 (Prokaryotes > Bacteria > Alphaproteobacteria > Roseinatronobacter)
Projected from a reference pathway through KEGG orthologs, so not all of it need apply to this organism.
Class: Metabolism > Carbohydrate metabolism

Glycolysis is the process of converting glucose into pyruvate and generating small amounts of ATP (energy) and NADH (reducing power). It is a central pathway that produces important precursor metabolites: six-carbon compounds of glucose-6P and fructose-6P and three-carbon compounds of glycerone-P, glyceraldehyde-3P, glycerate-3P, phosphoenolpyruvate, and pyruvate. Acetyl-CoA, another important precursor metabolite, is produced by oxidative decarboxylation of pyruvate. When the enzyme genes of this pathway are examined in completely sequenced genomes, the reaction steps of three-carbon compounds from glycerone-P to pyruvate form a conserved core module, which is found in almost all organisms and which sometimes contains operon structures in bacterial genomes. Gluconeogenesis is a synthesis pathway of glucose from noncarbohydrate precursors. It is essentially a reversal of glycolysis with minor variations of alternative paths.

[Glycolysis (Embden-Meyerhof pathway), glucose => pyruvate (module M00001, complete in this genome)]
(1) alpha-D-Glucose => alpha-D-Glucose 6-phosphate. ATP + alpha-D-Glucose <=> ADP + alpha-D-Glucose 6-phosphate (R01786, EC 2.7.1.2). Catalysed by glucokinase: P8S53_07595.
(2) alpha-D-Glucose 6-phosphate <=> D-Fructose 6-phosphate (R13199, EC 5.3.1.9). Catalysed by glucose-6-phosphate isomerase: pgi (P8S53_11015).
(3) D-Fructose 6-phosphate => D-Fructose 1,6-bisphosphate. ATP + D-Fructose 6-phosphate <=> ADP + D-Fructose 1,6-bisphosphate (R00756, EC 2.7.1.11). Catalysed by 6-phosphofructokinase 2: P8S53_12060.
(4) D-Fructose 1,6-bisphosphate <=> Glycerone phosphate + D-Glyceraldehyde 3-phosphate (R01068, EC 4.1.2.13). Catalysed by fructose-bisphosphate aldolase, class II: fba (P8S53_18460); fructose-bisphosphate aldolase, class I: P8S53_09965.
(5) Glycerone phosphate <=> D-Glyceraldehyde 3-phosphate. D-Glyceraldehyde 3-phosphate <=> Glycerone phosphate (R01015, EC 5.3.1.1). Catalysed by triosephosphate isomerase (TIM): tpiA (P8S53_12695).
(6) D-Glyceraldehyde 3-phosphate <=> 3-Phospho-D-glyceroyl phosphate. D-Glyceraldehyde 3-phosphate + Orthophosphate + NAD+ <=> 3-Phospho-D-glyceroyl phosphate + NADH + H+ (R01061, EC 1.2.1.12). Catalysed by glyceraldehyde 3-phosphate dehydrogenase (phosphorylating): P8S53_08555, gap (P8S53_14405), gap (P8S53_14415).
(7) 3-Phospho-D-glyceroyl phosphate <=> 3-Phospho-D-glycerate. ATP + 3-Phospho-D-glycerate <=> ADP + 3-Phospho-D-glyceroyl phosphate (R01512, EC 2.7.2.3). Catalysed by phosphoglycerate kinase: P8S53_11070.
(8) 3-Phospho-D-glycerate <=> 2-Phospho-D-glycerate. 2-Phospho-D-glycerate <=> 3-Phospho-D-glycerate (R01518, EC 5.4.2.12). Catalysed by 2,3-bisphosphoglycerate-independent phosphoglycerate mutase: gpmI (P8S53_06670).
(9) 2-Phospho-D-glycerate <=> Phosphoenolpyruvate. 2-Phospho-D-glycerate <=> Phosphoenolpyruvate + H2O (R00658, EC 4.2.1.11). Catalysed by enolase 1/2/3: eno (P8S53_03295).
(10) Phosphoenolpyruvate => Pyruvate. ATP + Pyruvate <=> ADP + Phosphoenolpyruvate (R00200, EC 2.7.1.40). Catalysed by pyruvate kinase: pyk (P8S53_01340).

[Gluconeogenesis, oxaloacetate => fructose-6P (module M00003, complete in this genome)]
(1) Oxaloacetate => Phosphoenolpyruvate. ATP + Oxaloacetate <=> ADP + Phosphoenolpyruvate + CO2 (R00341, EC 4.1.1.49). Catalysed by phosphoenolpyruvate carboxykinase (ATP): P8S53_07515.
(2) Phosphoenolpyruvate <=> 2-Phospho-D-glycerate. Reaction R00658 (eno), as in step 9 of module M00001.
(3) 2-Phospho-D-glycerate <=> 3-Phospho-D-glycerate. Reaction R01518 (gpmI), as in step 8 of module M00001.
(4) 3-Phospho-D-glycerate <=> 3-Phospho-D-glyceroyl phosphate. Reaction R01512 (P8S53_11070), as in step 7 of module M00001.
(5) 3-Phospho-D-glyceroyl phosphate <=> D-Glyceraldehyde 3-phosphate. Reaction R01061 (P8S53_08555, gap), as in step 6 of module M00001.
(6) D-Glyceraldehyde 3-phosphate <=> Glycerone phosphate. Reaction R01015 (tpiA), as in step 5 of module M00001.
(7) Glycerone phosphate + D-Glyceraldehyde 3-phosphate <=> D-Fructose 1,6-bisphosphate. Reaction R01068 (fba, P8S53_09965), as in step 4 of module M00001.
(8) D-Fructose 1,6-bisphosphate => D-Fructose 6-phosphate. D-Fructose 1,6-bisphosphate + H2O <=> D-Fructose 6-phosphate + Orthophosphate (R00762, EC 3.1.3.11). Catalysed by fructose-1,6-bisphosphatase I: P8S53_18465; fructose-1,6-bisphosphatase II / sedoheptulose-1,7-bisphosphatase: glpX (P8S53_04365).

[Pyruvate oxidation, pyruvate => acetyl-CoA (module M00307, complete in this genome)]
(1) Pyruvate + Thiamin diphosphate => 2-(alpha-Hydroxyethyl)thiamine diphosphate. Pyruvate + Thiamin diphosphate <=> 2-(alpha-Hydroxyethyl)thiamine diphosphate + CO2 (R00014, EC 1.2.4.1). Catalysed by pyruvate dehydrogenase E1 component subunit alpha: pdhA (P8S53_08820); pyruvate dehydrogenase E1 component subunit beta: P8S53_08815; pyruvate dehydrogenase E1 component: mdeB (P8S53_18210).
(2) 2-(alpha-Hydroxyethyl)thiamine diphosphate + Enzyme N6-(lipoyl)lysine <=> [Dihydrolipoyllysine-residue acetyltransferase] S-acetyldihydrolipoyllysine + Thiamin diphosphate (R03270, EC 1.2.4.1). Catalysed by pyruvate dehydrogenase E1 component subunit alpha: pdhA; pyruvate dehydrogenase E1 component subunit beta: P8S53_08815; pyruvate dehydrogenase E1 component: mdeB.
(3) [Dihydrolipoyllysine-residue acetyltransferase] S-acetyldihydrolipoyllysine <=> Acetyl-CoA + Enzyme N6-(dihydrolipoyl)lysine. Acetyl-CoA + Enzyme N6-(dihydrolipoyl)lysine <=> CoA + [Dihydrolipoyllysine-residue acetyltransferase] S-acetyldihydrolipoyllysine (R02569, EC 2.3.1.12). Catalysed by pyruvate dehydrogenase E2 component (dihydrolipoyllysine-residue acetyltransferase): P8S53_08810, P8S53_18215.
  Alternative to steps 1-3: Pyruvate => Acetyl-CoA. Pyruvate + CoA + NAD+ <=> Acetyl-CoA + CO2 + NADH + H+ (R00209, EC 1.2.1.104). Catalysed by pyruvate dehydrogenase E1 component subunit alpha: pdhA; pyruvate dehydrogenase E1 component subunit beta: P8S53_08815; pyruvate dehydrogenase E1 component: mdeB; dihydrolipoyl dehydrogenase: lpdA (P8S53_07675), lpdA (P8S53_09095), lpdA (P8S53_18220); pyruvate dehydrogenase E2 component (dihydrolipoyllysine-residue acetyltransferase): P8S53_08810, P8S53_18215.
(4) Enzyme N6-(dihydrolipoyl)lysine <=> Enzyme N6-(lipoyl)lysine. Enzyme N6-(dihydrolipoyl)lysine + NAD+ <=> Enzyme N6-(lipoyl)lysine + NADH + H+ (R07618, EC 1.8.1.4). Catalysed by dihydrolipoyl dehydrogenase: lpdA.

[Further reactions]
  alpha-D-Glucose <=> beta-D-Glucose (R01602, EC 5.1.3.3). Catalysed by aldose 1-epimerase: P8S53_07795.
  beta-D-Glucose => beta-D-Glucose 6-phosphate. ATP + beta-D-Glucose <=> ADP + beta-D-Glucose 6-phosphate (R01600, EC 2.7.1.2). Catalysed by glucokinase: P8S53_07595.
  alpha-D-Glucose 6-phosphate <=> beta-D-Glucose 6-phosphate (R02739, EC 5.3.1.9). Catalysed by glucose-6-phosphate isomerase: pgi.
  alpha-D-Glucose 6-phosphate <=> beta-D-Fructose 6-phosphate (R02740, EC 5.3.1.9). Catalysed by glucose-6-phosphate isomerase: pgi.
  Pyruvate <=> Phosphoenolpyruvate. ATP + Pyruvate + Orthophosphate <=> AMP + Phosphoenolpyruvate + Diphosphate (R00206, EC 2.7.9.1). Catalysed by pyruvate, orthophosphate dikinase: P8S53_12030.
  Acetate => Acetyl-CoA. ATP + Acetate + CoA <=> AMP + Diphosphate + Acetyl-CoA (R00235, EC 6.2.1.1). Catalysed by acetyl-CoA synthetase: acs (P8S53_07270).
  Acetaldehyde <=> Acetate. Acetaldehyde + NAD+ + H2O <=> Acetate + NADH + H+ (R00710, EC 1.2.1.3). Catalysed by aldehyde dehydrogenase (NAD+): P8S53_03070, P8S53_14030, P8S53_19115.
  Acetaldehyde <=> Acetate. Acetaldehyde + NADP+ + H2O <=> Acetate + NADPH + H+ (R00711, EC 1.2.1.-). Catalysed by aldehyde dehydrogenase: P8S53_16425.
  Ethanol <=> Acetaldehyde. Ethanol + NAD+ <=> Acetaldehyde + NADH + H+ (R00754, EC 1.1.1.1). Catalysed by S-(hydroxymethyl)glutathione dehydrogenase / alcohol dehydrogenase: P8S53_15085; alcohol dehydrogenase, propanol-preferring: P8S53_03375.
  D-Glucose 1-phosphate <=> alpha-D-Glucose 6-phosphate (R00959, EC 5.4.2.2). Catalysed by phosphoglucomutase: P8S53_13200.

[Compounds on the reference map, across all species]
Pyruvate; Acetyl-CoA; D-Glucose; Acetate; Oxaloacetate; Thiamin diphosphate; Phosphoenolpyruvate; Acetaldehyde; D-Fructose 6-phosphate; D-Glucose 1-phosphate; Glycerone phosphate; D-Glyceraldehyde 3-phosphate; (S)-Lactate; 3-Phospho-D-glycerate; beta-D-Glucose; 3-Phospho-D-glyceroyl phosphate; alpha-D-Glucose; D-Fructose 1,6-bisphosphate; Ethanol; 2-Phospho-D-glycerate; alpha-D-Glucose 6-phosphate; 2,3-Bisphospho-D-glycerate; beta-D-Glucose 6-phosphate; Salicin; 2-(alpha-Hydroxyethyl)thiamine diphosphate; Arbutin; Arbutin 6-phosphate; Salicin 6-phosphate; Enzyme N6-(lipoyl)lysine; Enzyme N6-(dihydrolipoyl)lysine; [Dihydrolipoyllysine-residue acetyltransferase] S-acetyldihydrolipoyllysine

[Modules complete in this genome]
  Glycolysis, core module involving three-carbon compounds (M00002)
  Gluconeogenesis, oxaloacetate => fructose-6P (M00003)
  Glycolysis (Embden-Meyerhof pathway), glucose => pyruvate (M00001)
  Pyruvate oxidation, pyruvate => acetyl-CoA (M00307)

[Related pathways]
  Citrate cycle (TCA cycle); Pentose phosphate pathway; Starch and sucrose metabolism; Pyruvate metabolism; Propanoate metabolism; Carbon fixation by Calvin cycle
